293424.7 (emmamglass/bacterialvaginosis_interactions): Exchange and demand reactions
Organism: uncultured Gardnerella sp.
109 reactions.

Boundary reactions, extracellular, both ways: 5-10-Methylenetetrahydrofolate; L-alanine-D-glutamate-meso-2,6-diaminoheptanedioate-D-alanine; Na+; Cl-; Mn2+; Sphinganine 1-phosphate; Phosphopantetheine; K+; Selenocysteine; Selenate; UDP-N-acetylglucosamine; L-ala-L-leu; L-ala-L-his; Ca2+; Malonyl-CoA; Nitrate; L-ala-L-gln; Tetradecenoyl-CoA; FADH2; Co3+; Prephenate; 3-Methyl-2-oxobutanoate; CMP-KDO; Tetrathionate; 3MOP; Malonate; L-Cystine; Trithionate; Hyaluronate; fe3; Selenite; tetracosanoate; Oxaloacetate; Citrate; L-met-L-ala; kdo2-lipid iva; Ala-Ala; dAMP; Farnesyldiphosphate; L-Prolinylglycine; Dethiobiotin; fructoselysine; Mg; TPP; Farnesylfarnesylgeraniol; H2O; methymenaquinol 7; H+; Nitrite; Menaquinol 8; L-Alanine; L-Arginine; L-Asparagine; L-Aspartate; L-Cysteine; L-Glutamine; L-Glutamate; Glycine; L-Histidine; L-Isoleucine; L-Leucine; L-Lysine; L-Methionine; L-Phenylalanine; L-Proline; L-Serine; L-Threonine; L-Tryptophan; L-Tyrosine; L-Valine; D-Glucose; Co2+; Fe2+; hexadecanoyl-acp; 4MOP; 5-Methyltetrahydrofolate; UDP-2,3-bis(3-hydroxytetradecanoyl)glucosamine; Putrescine; Succinate; PACT; Niacin; LL-2,6-Diaminopimelate; Citrulline; 4-Hydroxybutanoate; Catechol; Galactose; Dephospho-CoA; Quinolinate; Thymine; Acetyl-ACP; Dihydropteroate; N-Acetyl-D-glucosamine1-phosphate; N-Acetylputrescine; NH3; 4-Coumarate; FAD; octanoate; L-Malate; Sulfite; O2; Sulfate; 6-hydroxymethyl dihydropterin; N2.

Boundary reactions, cytosol, leaves the system: Biomass.

Boundary reactions, extracellular, leaves the system: UDPglucuronate; 2-Oxoglutarate; Phosphate; Fumarate; 1,3-Bisphospho-D-glycerate.